Methylglyoxal Metabolism in Pontibacter indicus LP100
Subsystem of EMBL GEMs Pontibacter indicus LP100, a genome-scale metabolic model of Pontibacter indicus LP100. It holds 4 reactions and 7 genes.
The model file names no subsystems; reactions are grouped by the subsystem or pathway that their identifiers have in BiGG, VMH, KEGG or MetaCyc, so a group may be only a fragment of its pathway.

1. Methylglyoxal synthase (MGSA), EC 4.2.3.3
   Dihydroxyacetone phosphate => Methylglyoxal + Phosphate  (cytosol)
   Genes: WP_076666591.1 or WP_076666957.1 (can also be spontaneous)

2. Aldose reductase (methylglyoxal) (ALR2), EC 1.1.1.-
   H+ + Methylglyoxal + Nicotinamide adenine dinucleotide phosphate - reduced => Acetol + Nicotinamide adenine dinucleotide phosphate  (cytosol)
   Genes: WP_076667922.1

3. Lactoylglutathione lyase (LGTHL), EC 4.4.1.5
   Reduced glutathione + Methylglyoxal => (R)-S-Lactoylglutathione  (cytosol)
   Genes: WP_076665903.1 or WP_076666635.1

4. Hydroxyacylglutathione hydrolase (GLYOX), EC 3.1.2.6
   H2O + (R)-S-Lactoylglutathione => Reduced glutathione + H+ + D-Lactate  (cytosol)
   Genes: WP_076670470.1 or WP_076672474.1

Genes: WP_076667922.1, WP_076670470.1, WP_076672474.1, WP_076665903.1, WP_076666635.1, WP_076666591.1, WP_076666957.1